Glycine biosynthesis in Rehaibacterium terrae

Class: Amino-acid biosynthesis. Proteins placed by automatic annotation (unreviewed entries).

Sub-pathway: glycine from L-serine
Step 1 of 1: glycine hydroxymethyltransferase (EC 2.1.2.1). Genes: glyA (HNQ58_000399, A0A7W7XYB6)
  (6R)-5,10-methylene-5,6,7,8-tetrahydrofolate + glycine + H2O = (6S)-5,6,7,8-tetrahydrofolate + L-serine [RHEA:15481]
